Pathway: Phosphonate and phosphinate metabolism - Condylostylus longicornis
KEGG pathway clon00440
Organism: Condylostylus longicornis (Eukaryotes > Animals > Insects > Diptera)
Genes are placed on KEGG's reference pathway by orthology. The organism may not use every step.
Class: Metabolism > Metabolism of other amino acids

Reactions
- 2-Aminoethylphosphonate => CMP-2-aminoethylphosphonate. CTP + 2-Aminoethylphosphonate <=> Diphosphate + CMP-2-aminoethylphosphonate (R04247, EC 2.7.7.14). Catalysed by ethanolamine-phosphate cytidylyltransferase: Pect (129612448), 129614061.
- CMP-2-aminoethylphosphonate => Diacylglyceryl-2-aminoethylphosphonate. CMP-2-aminoethylphosphonate + 1,2-Diacyl-sn-glycerol <=> CMP + Diacylglyceryl-2-aminoethylphosphonate (R04920, EC 2.7.8.1). Catalysed by ethanolaminephosphotransferase: 129608474, bbc (129613401), 129606091.
- N-Trimethyl-2-aminoethylphosphonate => CMP-N-trimethyl-2-aminoethylphosphonate. CTP + N-Trimethyl-2-aminoethylphosphonate <=> Diphosphate + CMP-N-trimethyl-2-aminoethylphosphonate (R02590, EC 2.7.7.15). Catalysed by choline-phosphate cytidylyltransferase: 129606764.
